Organism: Gallus gallus

Inferred computationally, by protein orthology, from the curated human pathway; names of forms and residue numbers follow that pathway's proteins.

Steps (the source gives no order):

1. SLC26A3,6 exchange Cl- for HCO3-
Reaction: Cl- [extracellular region] + HCO3- [cytosol] => Cl- [cytosol] + HCO3- [extracellular region]
Enzyme or catalyst: SLC26A3,6 [plasma membrane], solute:inorganic anion antiporter activity
Where:
  HCO3- = hydrogencarbonate
  SLC26A3,6 = any of SLC26A3, SLC26A6
References, PMID: 7683425, 11834742, 8896562, 11247665
Follows, from another pathway: Na+-driven Cl-/HCO3- exchanger transport
Leads on, in another pathway, to: Na+-driven Cl-/HCO3- exchanger transport

2. SLC26A11 transports SO4(2-) from extracellular region to cytosol
Reaction: SO4(2-) [extracellular region] => SO4(2-) [cytosol]
Enzyme or catalyst: SLC26A11 [plasma membrane], sulfate transmembrane transporter activity
Where:
  SO4(2-) = sulfate
References, PMID: 12626430

3. SLC26A1,2 cotransport SO4(2-), anion from extracellular region to cytosol
Reaction: SLC26A1,2 cargo [cytosol] + SO4(2-) [extracellular region] => SO4(2-) [cytosol] + SLC26A1,2 cargo [extracellular region]
Enzyme or catalyst: SLC26A1,2 [plasma membrane], sulfate transmembrane transporter activity
Where:
  SLC26A1,2 cargo = any of Cl-, HCO3-, oxalate, thiosulfate
  SLC26A1,2 = any of SLC26A1, SLC26A2
References, PMID: 7923357, 8300633, 23506885, 12713736, 12759755, 11241838
Follows, from another pathway: Na+-driven Cl-/HCO3- exchanger transport
Leads on, in another pathway, to: Activation of inorganic sulfate forms APS; Na+-driven Cl-/HCO3- exchanger transport

4. SLC26A4 exports I- to follicular lumen
Reaction: Cl- [extracellular region] + I- [cytosol] => Cl- [cytosol] + I- [extracellular region]
Enzyme or catalyst: SLC26A4 [plasma membrane], iodide transmembrane transporter activity
Where:
  I- = iodide
References, PMID: 16914891, 24051746, 15155570, 34345941
Follows, from another pathway: Na+/I- cotransport (influx) by the Na+/I- symporter

5. Group 3 - Selective Cl- transport
Reaction: Cl- [extracellular region] => Cl- [cytosol]
Enzyme or catalyst: SLC26 chloride transporters [plasma membrane], chloride channel activity
Where:
  SLC26 chloride transporters = any of SLC26A7, SLC26A9
References, PMID: 17673510, 11834742, 15591059, 11829495

Participating genes (8): SLC26A1, SLC26A11, SLC26A2, SLC26A3, SLC26A4, SLC26A6, SLC26A7, SLC26A9

These steps make up the pathway: Inorganic anion exchange by SLC26 transporters
Reactome R-GGA-427601

Part of: SLC-mediated transport of inorganic anions

References, PMID: 12759755, 18400693